41447 (GEMsforTrophicLevels): Transport reactions (part 11 of 18)
Organism: Seriola dumerili
3912 reactions and 704 genes.

2210. HMR 7437
   sialyl-Tn antigen [Golgi apparatus] -> sialyl-Tn antigen [cytosol]

2211. HMR 7184
   sialyl-Tn antigen [cytosol] <-> sialyl-Tn antigen [extracellular]

2212. HMR_7693
   CMP [Golgi apparatus] + CMP-N-acetylneuraminate [cytosol] <-> CMP [cytosol] + CMP-N-acetylneuraminate [Golgi apparatus]
   Genes: slc35a1

2213. HMR_7694
   H+ [cytosol] + K+ [Golgi apparatus] <-> H+ [Golgi apparatus] + K+ [cytosol]
   Genes: slc9a7 or slc9a8

2214. HMR_7695
   H+ [cytosol] + Na+ [Golgi apparatus] <-> H+ [Golgi apparatus] + Na+ [cytosol]
   Genes: slc9a7 or slc9a8

2215. HMR_7740
   PAPS [cytosol] <-> PAPS [Golgi apparatus]
   Genes: slc35b2

2216. HMR_7743
   GDP [cytosol] + H+ [cytosol] <-> GDP [Golgi apparatus] + H+ [Golgi apparatus]
   Genes: kpna6 or xpo7 or xpo6

2217. HMR_7793
   H+ [cytosol] <-> H+ [Golgi apparatus]

2218. HMR 8084
   cGMP [cytosol] <-> cGMP [Golgi apparatus]

2219. HMR 8086
   cAMP [cytosol] <-> cAMP [Golgi apparatus]

2220. HMR_8153
   gal-glcnac-gal-globoside [cytosol] <-> gal-glcnac-gal-globoside [Golgi apparatus]

2221. HMR_8157
   sialyl(1,3)-sialyl(2,6)-galactosylgloboside [cytosol] <-> sialyl(1,3)-sialyl(2,6)-galactosylgloboside [Golgi apparatus]

2222. HMR_8160
   sialyl(2,3)-sialyl(2,6)-galactosylgloboside [cytosol] <-> sialyl(2,3)-sialyl(2,6)-galactosylgloboside [Golgi apparatus]

2223. HMR_8163
   disialylgalactosylgloboside [cytosol] <-> disialylgalactosylgloboside [Golgi apparatus]

2224. HMR_8195
   beta-GalNAc-globoside [cytosol] <-> beta-GalNAc-globoside [Golgi apparatus]

2225. HMR_8199
   alpha-GalNAc-globoside [cytosol] <-> alpha-GalNAc-globoside [Golgi apparatus]

2226. HMR_8205
   D-galactosyl-N-acylsphingosine [cytosol] <-> D-galactosyl-N-acylsphingosine [Golgi apparatus]

2227. HMR_8207
   sulfatide galactocerebroside [cytosol] <-> sulfatide galactocerebroside [Golgi apparatus]

2228. HMR_8213
   digalactosylceramidesulfate [cytosol] <-> digalactosylceramidesulfate [Golgi apparatus]

2229. HMR_8215
   digalactosylceramide [cytosol] <-> digalactosylceramide [Golgi apparatus]

2230. HMR_8222
   fucosyl-galactosylgloboside [cytosol] <-> fucosyl-galactosylgloboside [Golgi apparatus]

2231. HMR_8230
   9-O-acetylated-GD3 [cytosol] <-> 9-O-acetylated-GD3 [Golgi apparatus]

2232. HMR_8232
   9-O-acetylated-GT3 [cytosol] <-> 9-O-acetylated-GT3 [Golgi apparatus]

2233. HMR_8241
   SM pool [cytosol] <-> SM pool [Golgi apparatus]

2234. Vesicle Transport of Sphingomyelin from Golgi to Extracellular
   SM pool [Golgi apparatus] -> SM pool [extracellular]

2235. Endocytosis of Sphingomyelin
   ATP [lysosome] + H2O [lysosome] + SM pool [extracellular] -> ADP [lysosome] + H+ [lysosome] + Pi [lysosome] + SM pool [lysosome]

2236. HMR_8252
   galgalgalthcrm heparan sulfate [cytosol] <-> galgalgalthcrm heparan sulfate [Golgi apparatus]

2237. HMR_8265
   fucacgalfucgalacglcgalgluside heparan sulfate [cytosol] <-> fucacgalfucgalacglcgalgluside heparan sulfate [Golgi apparatus]

2238. HMR_8269
   fucgalfucgalacglcgalgluside heparan sulfate [cytosol] <-> fucgalfucgalacglcgalgluside heparan sulfate [Golgi apparatus]

2239. HMR_8272
   glycolipid [cytosol] <-> glycolipid [Golgi apparatus]

2240. HMR_8282
   galfuc12gal14acglcgalgluside heparan sulfate [cytosol] <-> galfuc12gal14acglcgalgluside heparan sulfate [Golgi apparatus]

2241. HMR_8289
   type III A glycolipid [cytosol] <-> type III A glycolipid [Golgi apparatus]

2242. HMR_8296
   type IIIAb [cytosol] <-> type IIIAb [Golgi apparatus]

2243. HMR_8299
   galfucgalacglcgal14acglcgalgluside heparan sulfate [cytosol] <-> galfucgalacglcgal14acglcgalgluside heparan sulfate [Golgi apparatus]

2244. Blood Group Intracellular Transport, EC 3.2.1.23
   galfucgalacglcgal14acglcgalgluside heparan sulfate [Golgi apparatus] <-> G00083 [cytosol]

2245. HMR_9646
   G00083 [cytosol] <-> G00083 [extracellular]

2246. HMR_8303
   galgalfucfucgalacglcgalacglcgal14acglcgalgluside heparan sulfate [cytosol] <-> galgalfucfucgalacglcgalacglcgal14acglcgalgluside heparan sulfate [Golgi apparatus]

2247. HMR_8310
   fucfucfucgalacglc13galacglcgal14acglcgalgluside heparan sulfate [cytosol] <-> fucfucfucgalacglc13galacglcgal14acglcgalgluside heparan sulfate [Golgi apparatus]

2248. HMR_8312
   fucfuc132galacglcgal14acglcgalgluside heparan sulfate [cytosol] <-> fucfuc132galacglcgal14acglcgalgluside heparan sulfate [Golgi apparatus]

2249. HMR_8314
   fucfucfucgalacglcgal14acglcgalgluside heparan sulfate [cytosol] <-> fucfucfucgalacglcgal14acglcgalgluside heparan sulfate [Golgi apparatus]

2250. HMR_8320
   IV3Neu5Ac,III4Fuc-Lc4Cer [cytosol] <-> IV3Neu5Ac,III4Fuc-Lc4Cer [Golgi apparatus]

2251. HMR_8323
   lacto-N-fucopentaosyl-III-ceramide [cytosol] <-> lacto-N-fucopentaosyl-III-ceramide [Golgi apparatus]

2252. HMR_8328
   3,8-LD1 [cytosol] <-> 3,8-LD1 [Golgi apparatus]

2253. HMR_8335
   III3Fuc-nLc6Cer [cytosol] <-> III3Fuc-nLc6Cer [Golgi apparatus]

2254. HMR_8338
   VI3NeuAc-nLc6Cer [cytosol] <-> VI3NeuAc-nLc6Cer [Golgi apparatus]

2255. HMR_8673
   CO2 [cytosol] <-> CO2 [Golgi apparatus]

2256. HMR_8793
   PAP [Golgi apparatus] -> PAP [cytosol]

2257. HMR_8834
   Pi [Golgi apparatus] -> Pi [cytosol]

2258. HMR_8856
   UDP-galactose [cytosol] -> UDP-galactose [Golgi apparatus]

2259. HMR_8874
   IV3NeuAc,III3Fuc-nLc4Cer [cytosol] <-> IV3NeuAc,III3Fuc-nLc4Cer [Golgi apparatus]

2260. HMR_8880
   GD1beta [cytosol] <-> GD1beta [Golgi apparatus]

2261. HMR_8882
   GD1c [cytosol] <-> GD1c [Golgi apparatus]

2262. HMR_8895
   GP1calpha [cytosol] <-> GP1calpha [Golgi apparatus]

2263. HMR_8897
   GP1c [cytosol] <-> GP1c [Golgi apparatus]

2264. HMR_8900
   GQ1balpha [cytosol] <-> GQ1balpha [Golgi apparatus]

2265. HMR_8902
   GQ1b [cytosol] <-> GQ1b [Golgi apparatus]

2266. HMR_8904
   GT1a [cytosol] <-> GT1a [Golgi apparatus]

2267. HMR_8920
   mannose [Golgi apparatus] -> mannose [cytosol]

2268. HMR_9664
   1,2-diacylglycerol-LD-TAG pool [Golgi apparatus] -> 1,2-diacylglycerol-LD-TAG pool [cytosol]

2269. HMR 9665
   AMP [Golgi apparatus] <-> AMP [cytosol]

2270. HMR_9666
   phosphatidate-LD-PC pool [Golgi apparatus] -> phosphatidate-LD-PC pool [cytosol]

2271. phosphatidate-LD-PC pool transport(Cytosol to Mitochondria)
   phosphatidate-LD-PC pool [cytosol] <-> phosphatidate-LD-PC pool [mitochondria]

2272. HMR 9667
   n5m2masn [Golgi apparatus] <-> n5m2masn [cytosol]

2273. HMR 9648
   n5m2masn [cytosol] <-> n5m2masn [extracellular]

2274. HMR_9668
   glcnac-alpha-1,4-core 2 [Golgi apparatus] <-> glcnac-alpha-1,4-core 2 [cytosol]

2275. HMR_9655
   glcnac-alpha-1,4-core 2 [cytosol] <-> glcnac-alpha-1,4-core 2 [extracellular]

2276. HMR 9669
   core 5 [Golgi apparatus] <-> core 5 [cytosol]

2277. HMR 9660
   core 5 [cytosol] <-> core 5 [extracellular]

2278. HMR 9670
   core 7 [Golgi apparatus] <-> core 7 [cytosol]

2279. HMR 9661
   core 7 [cytosol] <-> core 7 [extracellular]

2280. HMR 9671
   core 8 [Golgi apparatus] <-> core 8 [cytosol]

2281. HMR 9662
   core 8 [cytosol] <-> core 8 [extracellular]

2282. HMR 7182
   G00032 [Golgi apparatus] -> G00032 [extracellular]

2283. HMR 7330
   G00022 [Golgi apparatus] -> G00022 [extracellular]

2284. HMR_4313
   D-glucitol [cytosol] <-> D-glucitol [Golgi apparatus]
   Genes: cope or copg2 or copa or LOC111232792 or copb2 or arcn1 or copb1

2285. HMR_7307
   (alpha-D-mannosyl)8-beta-D-mannosyl-diacetylchitobiosyl-L-asparagine (protein) [endoplasmic reticulum] -> (alpha-D-mannosyl)8-beta-D-mannosyl-diacetylchitobiosyl-L-asparagine (protein) [Golgi apparatus]

2286. HMR_1809
   5beta-cholestan-3alpha,7alpha,12alpha-triol [cytosol] <-> 5beta-cholestan-3alpha,7alpha,12alpha-triol [endoplasmic reticulum]

2287. HMR_0730
   ceramide pool [cytosol] <-> ceramide pool [endoplasmic reticulum]
   Genes: LOC111233895 or vapal or prkd1 or csnk1g2b or cert1 or vapb or ppm1la or LOC111219133 or LOC111217811 or ppm1lb
   Evidence: PMID 10856719

2288. HMR_0768
   glucosylceramide pool [cytosol] -> glucosylceramide pool [endoplasmic reticulum]
   Genes: cert1 or LOC111217811
   Evidence: PMID 10856719

2289. HMR 0966
   5(S)-HETE [cytosol] -> 5(S)-HETE [endoplasmic reticulum]

2290. HMR_1143
   5-oxo-6-trans-LTB4 [cytosol] <-> 5-oxo-6-trans-LTB4 [endoplasmic reticulum]

2291. HMR_1189
   5-oxo-(6E)-12-epi-LTB4 [cytosol] <-> 5-oxo-(6E)-12-epi-LTB4 [endoplasmic reticulum]

2292. HMR_1240
   10,11-dihydro-20-trihydroxy-LTB4 [endoplasmic reticulum] -> 10,11-dihydro-20-trihydroxy-LTB4 [cytosol]

2293. HMR_1252
   20-CoA-20-oxo-LTB4 [cytosol] <-> 20-CoA-20-oxo-LTB4 [endoplasmic reticulum]

2294. HMR_1269
   10,11-dihydro-LTB4-CoA [cytosol] -> 10,11-dihydro-LTB4-CoA [endoplasmic reticulum]

2295. Transport of Thromboxane B2
   thromboxane B2 [cytosol] <-> thromboxane B2 [endoplasmic reticulum]

2296. Prostaglandin-Endoperoxide Synthase, EC 1.14.99.1
   2 H+ [cytosol] + prostaglandin G1 [cytosol] <-> H2O [endoplasmic reticulum] + prostaglandin H1 [cytosol]
   Genes: ptgs2b or ptgs1 or LOC111239897

2297. HMR_1937
   pregnenolone [cytosol] <-> pregnenolone [endoplasmic reticulum]

2298. HMR_1998
   cortisol [cytosol] <-> cortisol [endoplasmic reticulum]

2299. HMR_2039
   estrone [cytosol] <-> estrone [endoplasmic reticulum]

2300. HMR_2066
   estrone-2,3-quinone [cytosol] <-> estrone-2,3-quinone [endoplasmic reticulum]

2301. HMR_2081
   estrone-3,4-quinone [cytosol] <-> estrone-3,4-quinone [endoplasmic reticulum]

2302. HMR_2092
   17beta-estradiol-3,4-quinone [cytosol] <-> 17beta-estradiol-3,4-quinone [endoplasmic reticulum]

2303. HMR_2103
   17beta-estradiol-2,3-quinone [cytosol] <-> 17beta-estradiol-2,3-quinone [endoplasmic reticulum]

2304. HMR_2554
   leukotriene B5 [cytosol] <-> leukotriene B5 [endoplasmic reticulum]

2305. HMR 3953
   6-phospho-D-gluconate [cytosol] <-> 6-phospho-D-gluconate [endoplasmic reticulum]

2306. HMR_4846
   AMP [cytosol] + ATP [endoplasmic reticulum] <-> AMP [endoplasmic reticulum] + ATP [cytosol]
   Evidence: PMID 14598172, 18406340, 9759482

2307. HMR_4856
   glucose-6-phosphate [cytosol] <-> glucose-6-phosphate [endoplasmic reticulum]
   Genes: gpia or slc37a4a or gpib
   Evidence: PMID 11879177, 12062448

2308. HMR_4876
   ribose-5-phosphate [cytosol] <-> ribose-5-phosphate [endoplasmic reticulum]

2309. HMR_4877
   ribulose-5-phosphate [cytosol] <-> ribulose-5-phosphate [endoplasmic reticulum]
   Evidence: PMID 16756494

2310. HMR_4883
   H2O [cytosol] <-> H2O [endoplasmic reticulum]
   Evidence: PMID 3888072, 4684694

2311. HMR_4894
   O2 [cytosol] <-> O2 [endoplasmic reticulum]

2312. HMR_4906
   ADP [endoplasmic reticulum] + ATP [cytosol] -> ADP [cytosol] + ATP [endoplasmic reticulum]
   Genes: nme5 or nme7 or LOC111219713 or nme6 or nme3 or LOC111226863 or ENSSDUG00000017155 or nme4
   Evidence: PMID 1459, 18406340, 8132483, 14598172

2313. HMR_4913
   CoA [cytosol] <-> CoA [endoplasmic reticulum]
   Evidence: PMID 14598172

2314. HMR_4917
   CO2 [cytosol] <-> CO2 [endoplasmic reticulum]
   Evidence: PMID 3888072, 911815

2315. HMR_4941
   CMP [cytosol] <-> CMP [endoplasmic reticulum]
   Evidence: PMID 7325681

2316. HMR_5012
   N-acetyl-D-mannosamine [endoplasmic reticulum] -> N-acetyl-D-mannosamine [extracellular]

2317. HMR_5205
   apoA1 [cytosol] -> apoA1 [endoplasmic reticulum]
   Evidence: PMID 12006608

2318. HMR_5245
   VLDL [endoplasmic reticulum] -> VLDL [extracellular]

2319. HMR_0006, EC 3.1.1.34, 3.1.1.23
   VLDL -> 10385 TAG-VLDL pool + VLDL remnant  (extracellular)
   Genes: abhd12 or hspg2 or lpla or abhd6b or mgll

2320. HMR_0007, EC 3.1.1.34
   H2O + TAG-VLDL pool -> 1,2-diacylglycerol-VLDL pool + fatty acid-VLDL pool  (extracellular)
   Genes: lpla

2321. Lipoprotein Lipase, EC 3.1.1.34
   1,2-diacylglycerol-VLDL pool + H2O -> 1-acylglycerol-VLDL pool + fatty acid-VLDL pool  (extracellular)
   Genes: lpla

2322. HMR_0009
   1-acylglycerol-VLDL pool [extracellular] -> 1-acylglycerol-VLDL pool [cytosol]

2323. Triacylglycerol Transport, EC 3.1.6.2
   TAG-VLDL pool [extracellular] <-> TAG-VLDL pool [cytosol]

2324. Export of Triglyceride
   TAG-VLDL pool [cytosol] -> TAG-VLDL pool [extracellular]

2325. TAG-VLDL pool transport (Cytosol to Endoplasmic reticulum)
   TAG-VLDL pool [cytosol] <-> TAG-VLDL pool [endoplasmic reticulum]

2326. HMR_5342
   H+ [cytosol] + Pi [cytosol] <-> H+ [endoplasmic reticulum] + Pi [endoplasmic reticulum]
   Genes: LOC111219855 or si:ch1073-513e17.1 or slc17a7a or slc37a4b or slc17a5
   Evidence: PMID 8691743

2327. HMR_5347
   PPi [cytosol] <-> PPi [endoplasmic reticulum]
   Evidence: PMID 3031070, 6253473

2328. HMR_5354
   CDP-choline [cytosol] <-> CDP-choline [endoplasmic reticulum]

2329. HMR_6386
   glucose-6-phosphate [cytosol] + Pi [endoplasmic reticulum] -> glucose-6-phosphate [endoplasmic reticulum] + Pi [cytosol]
   Genes: slc37a4a
   Evidence: PMID 12811562

2330. HMR_6387
   Na+ [cytosol] + Pi [cytosol] <-> Na+ [endoplasmic reticulum] + Pi [endoplasmic reticulum]
   Evidence: PMID 17466261

2331. HMR_6388
   Pi [endoplasmic reticulum] + PPi [cytosol] <-> Pi [cytosol] + PPi [endoplasmic reticulum]
   Evidence: PMID 8691743

2332. HMR_6425
   alpha-tocotrienol [cytosol] <-> alpha-tocotrienol [endoplasmic reticulum]

2333. HMR_6430
   13-carboxy-alpha-tocotrienol [endoplasmic reticulum] -> 13-carboxy-alpha-tocotrienol [cytosol]

2334. HMR_6431
   13-carboxy-alpha-tocotrienol [cytosol] -> 13-carboxy-alpha-tocotrienol [mitochondria]

2335. HMR_6445
   13-carboxy-gamma-tocotrienol [endoplasmic reticulum] -> 13-carboxy-gamma-tocotrienol [cytosol]

2336. HMR_6446
   13-carboxy-gamma-tocotrienol [cytosol] -> 13-carboxy-gamma-tocotrienol [mitochondria]

2337. HMR_6463
   gamma-tocopherol [cytosol] <-> gamma-tocopherol [endoplasmic reticulum]

2338. HMR_6468
   13-carboxy-gamma-tocopherol [cytosol] <-> 13-carboxy-gamma-tocopherol [endoplasmic reticulum]

2339. HMR_6475
   alpha-tocopherol [cytosol] <-> alpha-tocopherol [endoplasmic reticulum]

2340. HMR_6480
   13-carboxy-alpha-tocopherol [endoplasmic reticulum] -> 13-carboxy-alpha-tocopherol [cytosol]

2341. HMR_6481
   13-carboxy-alpha-tocopherol [cytosol] -> 13-carboxy-alpha-tocopherol [mitochondria]

2342. HMR 7257
   dolichyl-phosphate [endoplasmic reticulum] -> dolichyl-phosphate [cytosol]

2343. HMR_7262
   dolichol [cytosol] <-> dolichol [endoplasmic reticulum]

2344. HMR_7272
   dolichyl-phosphate-D-mannose [cytosol] -> dolichyl-phosphate-D-mannose [endoplasmic reticulum]

2345. HMR_7273
   G00006 [cytosol] -> G00006 [endoplasmic reticulum]

2346. HMR_7766
   SAM [cytosol] <-> SAM [endoplasmic reticulum]

2347. HMR_7768
   SAH [cytosol] <-> SAH [endoplasmic reticulum]

2348. HMR_7772
   NAD+ [endoplasmic reticulum] -> NAD+ [cytosol]

2349. HMR_7776
   NADH [cytosol] -> NADH [endoplasmic reticulum]

2350. HMR_7778
   NADP+ [endoplasmic reticulum] -> NADP+ [cytosol]

2351. HMR_7780
   NADPH [cytosol] -> NADPH [endoplasmic reticulum]

2352. HMR_7784
   AMP [cytosol] <-> AMP [endoplasmic reticulum]

2353. HMR_7789
   FADH2 [cytosol] -> FADH2 [endoplasmic reticulum]

2354. HMR_7791
   FAD [endoplasmic reticulum] -> FAD [cytosol]

2355. HMR_7929
   11-deoxycortisol [cytosol] <-> 11-deoxycortisol [endoplasmic reticulum]

2356. HMR_7933
   11-deoxycorticosterone [cytosol] <-> 11-deoxycorticosterone [endoplasmic reticulum]

2357. HMR 7947
   pregnenolone sulfate [cytosol] <-> pregnenolone sulfate [endoplasmic reticulum]

2358. HMR_7953
   dehydroepiandrosterone [cytosol] <-> dehydroepiandrosterone [endoplasmic reticulum]

2359. HMR_7956
   testosterone [cytosol] <-> testosterone [endoplasmic reticulum]

2360. HMR_7960
   6beta-hydroxytestosterone [cytosol] <-> 6beta-hydroxytestosterone [endoplasmic reticulum]

2361. HMR_7963
   estrone-glucuronide [cytosol] <-> estrone-glucuronide [endoplasmic reticulum]

2362. HMR_7966
   androsterone-glucuronide [cytosol] <-> androsterone-glucuronide [endoplasmic reticulum]

2363. HMR_7969
   estradiol-17beta [cytosol] <-> estradiol-17beta [endoplasmic reticulum]

2364. HMR_7981
   etiocholan-3alpha-ol-17-one 3-glucuronide [cytosol] <-> etiocholan-3alpha-ol-17-one 3-glucuronide [endoplasmic reticulum]

2365. HMR_7983
   estriol [cytosol] <-> estriol [endoplasmic reticulum]

2366. HMR_7985
   16-glucuronide-estriol [cytosol] <-> 16-glucuronide-estriol [endoplasmic reticulum]

2367. HMR_7988
   5-alpha-dihydrotestosterone [cytosol] <-> 5-alpha-dihydrotestosterone [endoplasmic reticulum]

2368. HMR_7989
   5alpha-dihydrotestosterone-glucuronide [cytosol] <-> 5alpha-dihydrotestosterone-glucuronide [endoplasmic reticulum]

2369. HMR_8030
   N6,N6,N6-trimethyl-L-lysine [endoplasmic reticulum] -> N6,N6,N6-trimethyl-L-lysine [cytosol]

2370. Transport of N6, N6, N6-Trimethyl-L-Lysine, Diffusion
   N6,N6,N6-trimethyl-L-lysine [cytosol] <-> N6,N6,N6-trimethyl-L-lysine [extracellular]

2371. HMR_8058
   ebastine [cytosol] <-> ebastine [endoplasmic reticulum]

2372. HMR_8060
   hydroxylated-ebastine [cytosol] <-> hydroxylated-ebastine [endoplasmic reticulum]

2373. HMR_8234
   sphingosine-1-phosphate [cytosol] <-> sphingosine-1-phosphate [endoplasmic reticulum]

2374. HMR_8236
   sphingosine [cytosol] <-> sphingosine [endoplasmic reticulum]

2375. HMR_8239
   sphinganine-1-phosphate [cytosol] <-> sphinganine-1-phosphate [endoplasmic reticulum]

2376. HMR_8347
   L-gulono-1,4-lactone [cytosol] -> L-gulono-1,4-lactone [endoplasmic reticulum]

2377. HMR_8350
   D-glucurono-6,3-lactone [cytosol] <-> D-glucurono-6,3-lactone [endoplasmic reticulum]

2378. HMR_8351
   L-gulonate [endoplasmic reticulum] -> L-gulonate [cytosol]

2379. HMR_8358
   acetaldehyde [cytosol] <-> acetaldehyde [endoplasmic reticulum]

2380. HMR_8382
   glucosaminyl-acylphosphatidylinositol [cytosol] -> glucosaminyl-acylphosphatidylinositol [endoplasmic reticulum]

2381. HMR_8594
   androsterone [cytosol] <-> androsterone [endoplasmic reticulum]

2382. HMR_8651
   carbamoyl-phosphate [cytosol] + Pi [cytosol] + PPi [cytosol] <-> carbamoyl-phosphate [endoplasmic reticulum] + Pi [endoplasmic reticulum] + PPi [endoplasmic reticulum]

2383. HMR_8681
   corticosterone [cytosol] <-> corticosterone [endoplasmic reticulum]

2384. HMR_8715
   retinoyl-glucuronide [endoplasmic reticulum] -> retinoyl-glucuronide [cytosol]

2385. HMR_8714
   retinoyl-glucuronide [cytosol] -> retinoyl-glucuronide [extracellular]

2386. HMR_8716
   13-cis-retinoate [cytosol] -> 13-cis-retinoate [endoplasmic reticulum]

2387. HMR_8719
   13-cis-retinoyl-glucuronide [endoplasmic reticulum] -> 13-cis-retinoyl-glucuronide [cytosol]

2388. HMR_8718
   13-cis-retinoyl-glucuronide [cytosol] -> 13-cis-retinoyl-glucuronide [extracellular]

2389. HMR_8851
   testosterone glucuronide [cytosol] <-> testosterone glucuronide [endoplasmic reticulum]

2390. HMR_8855
   thromboxane A2 [cytosol] <-> thromboxane A2 [endoplasmic reticulum]

2391. HMR_8906
   4-hydroxy-17beta-estradiol [cytosol] <-> 4-hydroxy-17beta-estradiol [endoplasmic reticulum]

2392. HMR_8919
   mannose [endoplasmic reticulum] -> mannose [cytosol]

2393. HMR_8921
   methanol [cytosol] <-> methanol [endoplasmic reticulum]

2394. HMR 9625
   1,2-diacylglycerol-LD-PE pool [endoplasmic reticulum] -> 1,2-diacylglycerol-LD-PE pool [cytosol]

2395. HMR 9627
   LacCer pool [endoplasmic reticulum] <-> LacCer pool [cytosol]

2396. HMR 9640
   LacCer pool [cytosol] <-> LacCer pool [extracellular]

2397. HMR_8202
   LacCer pool [cytosol] <-> LacCer pool [lysosome]

2398. HMR_8145
   LacCer pool [cytosol] <-> LacCer pool [Golgi apparatus]

2399. HMR 9628
   GSSG [endoplasmic reticulum] <-> GSSG [cytosol]

2400. Oxidized Glutathione Irreversible Active Transport (Rbc)
   ATP [cytosol] + GSSG [cytosol] + H2O [cytosol] -> ADP [cytosol] + GSSG [extracellular] + H+ [cytosol] + Pi [cytosol]
   Evidence: PMID 21749716

2401. HMR 9629
   gpi_sig [endoplasmic reticulum] <-> gpi_sig [cytosol]

2402. HMR 9635
   gpi_sig [cytosol] <-> gpi_sig [extracellular]

2403. HMR 9630
   m3gacpail_prot heparan sulfate [endoplasmic reticulum] <-> m3gacpail_prot heparan sulfate [cytosol]

2404. HMR 9658
   m3gacpail_prot heparan sulfate [cytosol] <-> m3gacpail_prot heparan sulfate [extracellular]

2405. HMR 9631
   mem2emgacpail_prot heparan sulfate [endoplasmic reticulum] <-> mem2emgacpail_prot heparan sulfate [cytosol]

2406. HMR 9663
   mem2emgacpail_prot heparan sulfate [cytosol] <-> mem2emgacpail_prot heparan sulfate [extracellular]

2407. HMR_9632
   dem2emgacpail_prot heparan sulfate [endoplasmic reticulum] <-> dem2emgacpail_prot heparan sulfate [cytosol]

2408. HMR_9654
   dem2emgacpail_prot heparan sulfate [cytosol] <-> dem2emgacpail_prot heparan sulfate [extracellular]

2409. HMR_9633
   dgpi_prot heparan sulfate [endoplasmic reticulum] <-> dgpi_prot heparan sulfate [cytosol]

2410. HMR_9653
   dgpi_prot heparan sulfate [cytosol] <-> dgpi_prot heparan sulfate [extracellular]

2411. HMR 9634
   ethanolamine-phosphate [endoplasmic reticulum] <-> ethanolamine-phosphate [cytosol]

2412. Transport of Ethanolamine Phosphate
   ethanolamine-phosphate [extracellular] <-> ethanolamine-phosphate [cytosol]

2413. HMR 9716
   deoxycholoyl-CoA [endoplasmic reticulum] <-> deoxycholoyl-CoA [cytosol]

2414. HMR_1836
   deoxycholoyl-CoA [cytosol] <-> deoxycholoyl-CoA [peroxisome]

2415. HMR_9724
   phosphatidate-LD-PC pool [endoplasmic reticulum] -> phosphatidate-LD-PC pool [cytosol]

2416. HMR_9732
   glycophosphatidylinositol-(GPI)-anchored-protein-precursor [endoplasmic reticulum] <-> glycophosphatidylinositol-(GPI)-anchored-protein-precursor [cytosol]

2417. HMR_9731
   glycophosphatidylinositol-(GPI)-anchored-protein-precursor [cytosol] <-> glycophosphatidylinositol-(GPI)-anchored-protein-precursor [extracellular]

2418. 10-Formyltetrahydrofolate Mitochondrial Transport via Diffusion
   10-formyl-THF [cytosol] <-> 10-formyl-THF [mitochondria]
   Evidence: PMID 11375437

2419. 5-Hydroxy-L-Tryptophan Secretion via Secretory Vesicle (ATP Driven), EC 1.13.11.52
   5-hydroxy-L-tryptophan [cytosol] + ATP [cytosol] + H2O [cytosol] -> 5-hydroxy-L-tryptophan [extracellular] + ADP [cytosol] + H+ [cytosol] + Pi [cytosol]
   Genes: slc18a1 or slc18a2
   Evidence: PMID 12827358, 15383652

2420. Cholesterol Precursor Intracellular Transport
   provitamin D3 [endoplasmic reticulum] <-> provitamin D3 [cytosol]

2421. Transport of Cholesta-5, 7-Dien-3Beta-Ol, Active Transport, EC 3.1.1.4
   ATP [cytosol] + H2O [cytosol] + provitamin D3 [cytosol] -> ADP [cytosol] + H+ [cytosol] + Pi [cytosol] + provitamin D3 [extracellular]

2422. Transport of Cholesta-5, 7-Dien-3Beta-Ol, Diffusion, EC 3.1.1.4
   provitamin D3 [cytosol] <-> provitamin D3 [extracellular]

2423. Acetyl Coenzyme A Transport
   acetyl-CoA [cytosol] <-> acetyl-CoA [endoplasmic reticulum]
   Genes: slc33a1

2424. Fatty Acid Intracellular Transport
   (7Z,10Z,13Z,16Z)-docosatetraenoyl-CoA [cytosol] <-> (7Z,10Z,13Z,16Z)-docosatetraenoyl-CoA [peroxisome]

2425. Adrenaline Secretion via Secretory Vesicle (ATP Driven)
   adrenaline [cytosol] + ATP [cytosol] + H2O [cytosol] -> ADP [cytosol] + adrenaline [extracellular] + H+ [cytosol] + Pi [cytosol]
   Genes: slc18a1 or slc18a2
   Evidence: PMID 12827358, 15383652

2426. V-Type ATPase, H+ Transporting, Lysosomal, EC 3.6.3.14
   ATP [cytosol] + H2O [cytosol] -> ADP [cytosol] + H+ [lysosome] + Pi [cytosol]
   Genes: (((atp6v0cb or atp6v0ca) and atp6v0e1 and LOC111228908 and atp6v0b) or ((atp6v0cb or atp6v0ca) and (atp6v0a2b or atp6v0a2a) and atp6v0e1 and LOC111228908 and atp6v0b) or ((atp6v0cb or atp6v0ca) and atp6v0e1 and atp6v0b and LOC111225012) or ((atp6v0cb or atp6v0ca) and (atp6v0a1b or atp6v0a1a) and atp6v0e1 and LOC111228908 and atp6v0b) or ((atp6v0cb or atp6v0ca) and (atp6v0a1b or atp6v0a1a) and atp6v0e1 and atp6v0b and LOC111225012) or ((atp6v0cb or atp6v0ca) and LOC111226456 and atp6v0e1 and atp6v0b and LOC111225012) or ((atp6v0cb or atp6v0ca) and (atp6v0a2b or atp6v0a2a) and atp6v0e1 and atp6v0b and LOC111225012) or ((atp6v0cb or atp6v0ca) and LOC111226456 and atp6v0e1 and LOC111228908 and atp6v0b)) and (((LOC111234447 or atp6v1ab) and (atp6v1c1a or atp6v1c1b) and (atp6v1e1a or atp6v1e1b) and atp6v1d and atp6v1f and atp6v1h) or ((LOC111234447 or atp6v1ab) and (atp6v1e1a or atp6v1e1b) and atp6v1d and atp6v1f and atp6v1h and atp6v1c2) or ((LOC111234447 or atp6v1ab) and (atp6v1e1a or atp6v1e1b) and atp6v1g1 and atp6v1d and atp6v1f and atp6v1h and atp6v1c2) or ((LOC111234447 or atp6v1ab) and (atp6v1c1a or atp6v1c1b) and (atp6v1e1a or atp6v1e1b) and atp6v1g1 and atp6v1d and atp6v1f and atp6v1h) or ((LOC111234447 or atp6v1ab) and (atp6v1e1a or atp6v1e1b) and (atp6v1b2b or atp6v1b2a) and atp6v1g1 and atp6v1d and atp6v1f and atp6v1h and atp6v1c2) or ((LOC111234447 or atp6v1ab) and (atp6v1c1a or atp6v1c1b) and (atp6v1e1a or atp6v1e1b) and (atp6v1b2b or atp6v1b2a) and atp6v1g1 and atp6v1d and atp6v1f and atp6v1h) or ((LOC111234447 or atp6v1ab) and (atp6v1c1a or atp6v1c1b) and (atp6v1e1a or atp6v1e1b) and (atp6v1b2b or atp6v1b2a) and atp6v1d and atp6v1f and atp6v1h) or ((LOC111234447 or atp6v1ab) and (atp6v1e1a or atp6v1e1b) and (atp6v1b2b or atp6v1b2a) and atp6v1d and atp6v1f and atp6v1h and atp6v1c2))
   Evidence: PMID 10224039, 12628346

2427. Glucuronidated Compound Transport
   bilirubin-bisglucuronoside [cytosol] <-> bilirubin-bisglucuronoside [endoplasmic reticulum]

2428. HMR_1895
   ATP [endoplasmic reticulum] + bilirubin-bisglucuronoside [endoplasmic reticulum] + H2O [endoplasmic reticulum] -> ADP [endoplasmic reticulum] + bilirubin-bisglucuronoside [extracellular] + H+ [endoplasmic reticulum] + Pi [endoplasmic reticulum]
   Genes: abcc1
   Evidence: PMID 16983557, 16847695

2429. Glucuronidated Compound Transport
   bilirubin-monoglucuronoside [cytosol] <-> bilirubin-monoglucuronoside [endoplasmic reticulum]

2430. HMR 1897
   ATP [endoplasmic reticulum] + bilirubin-monoglucuronoside [endoplasmic reticulum] + H2O [endoplasmic reticulum] -> ADP [endoplasmic reticulum] + bilirubin-monoglucuronoside [extracellular] + H+ [endoplasmic reticulum] + Pi [endoplasmic reticulum]
   Genes: abcc1
   Evidence: PMID 16983557, 16847695

2431. Beta-Tocopherol (Vit. E) Transport
   Beta-Tocopherol [extracellular] -> Beta-Tocopherol [cytosol]

2432. Benzoate Transport (Diffusion), EC 3.5.1.6
   benzoate [extracellular] <-> benzoate [cytosol]

2433. Benzene Transporter, Endoplasmic Reticulum
   benzoate [cytosol] <-> benzoate [endoplasmic reticulum]

2434. Intracellular Transport of Benzoate
   benzoate [cytosol] <-> benzoate [mitochondria]

2435. Intracellular Transport, EC 1.1.1.197
   CDP-diacylglycerol-LD-PI pool [cytosol] <-> CDP-diacylglycerol-LD-PI pool [mitochondria]

2436. Fatty Acid Intracellular Transport
   (7Z,10Z,13Z,16Z,19Z)-docosapentaenoyl-CoA [cytosol] <-> (7Z,10Z,13Z,16Z,19Z)-docosapentaenoyl-CoA [peroxisome]

2437. CO2 Nuclear Transport via Diffusion
   CO2 [nucleus] <-> CO2 [cytosol]

2438. Crmp Hs Transport, EC 2.7.7.15
   ceramide-1P pool [cytosol] <-> ceramide-1P pool [extracellular]
   Evidence: PMID 15585321

2439. Carnitine Transport Peroxisome to Mitochondria
   4,8-dimethylnonanoylcarnitine [peroxisome] <-> 4,8-dimethylnonanoylcarnitine [mitochondria]
   Evidence: PMID 12814641, 15464416

2440. Transport of Diacylglycerol, Endoplasmatic Reticulum, EC 3.5.4.4
   1,2-diacylglycerol-LD-TAG pool [endoplasmic reticulum] -> 1,2-diacylglycerol-LD-TAG pool [cytosol]

2441. Bile Acid Intracellular Transport, EC 1.14.19.1
   glycochenodeoxycholate [peroxisome] <-> glycochenodeoxycholate [cytosol]

2442. HMR_1859
   glycochenodeoxycholate [cytosol] + lepidimoide [cytosol] <-> glycochenodeoxycholate [extracellular] + lepidimoide [extracellular]

2443. Bile Acid Intracellular Transport, EC 1.14.19.1
   glycochenodeoxycholate [extracellular] <-> glycochenodeoxycholate [cytosol]

2444. HMR_1852
   glycocholate [cytosol] + lepidimoide [cytosol] <-> glycocholate [extracellular] + lepidimoide [extracellular]
   Genes: LOC111225764 or slc10a1
   Evidence: PMID 15975683

2445. Bile Acid Intracellular Transport, EC 2.4.1.88
   glycocholate [extracellular] <-> glycocholate [cytosol]

2446. Bile Acid Intracellular Transport
   glycocholate [peroxisome] <-> glycocholate [cytosol]

2447. Dihydrofolate Reversible Mitochondrial Transport, EC 2.8.2.2
   dihydrofolate [cytosol] <-> dihydrofolate [mitochondria]
   Evidence: PMID 11375437

2448. Lipid, Flip-Flop Intracellular Transport, EC 6.3.2.17
   farnesyl-PP [peroxisome] <-> farnesyl-PP [cytosol]
   Evidence: PMID 12840657

2449. Transport of Farnesyl Diphosphate into the Endoplasmic Reticulum
   farnesyl-PP [cytosol] <-> farnesyl-PP [endoplasmic reticulum]

2450. Lipid, Flip-Flop Intracellular Transport, EC 6.3.2.17
   farnesyl-PP [peroxisome] <-> farnesyl-PP [endoplasmic reticulum]
   Evidence: PMID 12121718, 12840657, 14713247

2451. Blood Group Intracellular Transport
   Ley Glycolipid [extracellular] <-> Ley Glycolipid [cytosol]

2452. Blood Group Intracellular Transport
   Ley Glycolipid [Golgi apparatus] <-> Ley Glycolipid [cytosol]

2453. Blood Group Intracellular Transport
   Leb Glycolipid [extracellular] <-> Leb Glycolipid [cytosol]

2454. Blood Group Intracellular Transport, EC 3.2.1.51
   Leb Glycolipid [Golgi apparatus] <-> Leb Glycolipid [cytosol]

2455. Transport of Galactosyl Glucosyl Ceramide, EC 3.2.1.23
   Galactosyl Glucosyl Ceramide [cytosol] <-> Galactosyl Glucosyl Ceramide [Golgi apparatus]

2456. Transport of Galactosyl Glucosyl Ceramide, EC 3.2.1.23
   Galactosyl Glucosyl Ceramide [cytosol] <-> Galactosyl Glucosyl Ceramide [lysosome]

2457. Transport of Guanosine-5'-Diphosphate, EC 2.1.2.10
   GDP [cytosol] <-> GDP [Golgi apparatus]

2458. Secretion of L-Glycerate, EC 1.2.3.5
   (S)-Glycerate [cytosol] -> (S)-Glycerate [extracellular]
   Evidence: PMID 9604805

2459. Transport of Trans-Hexadec-2-Enoyl Coenzyme A
   (2E)-hexadecenoyl-CoA [cytosol] <-> (2E)-hexadecenoyl-CoA [peroxisome]

2460. Histamine Secretion via Secretory Vesicle (ATP Driven), EC 2.7.1.1
   ATP [cytosol] + H2O [cytosol] + histamine [cytosol] -> ADP [cytosol] + H+ [cytosol] + histamine [extracellular] + Pi [cytosol]
   Genes: slc18a1 or slc18a2
   Evidence: PMID 12827358, 15383652

2461. H+/K+ Gastric/Non-Gastric P-ATPase And ABC ATPase, EC 3.6.3.10
   ATP [cytosol] + H2O [cytosol] + K+ [extracellular] -> ADP [cytosol] + H+ [extracellular] + K+ [cytosol] + Pi [cytosol]
   Genes: atp4b and atp4a
   Evidence: PMID 2160952, 7900835

2462. Hydroxymethylglutaryl Coenzyme A Reversible Peroxisomal Transport
   HMG-CoA [cytosol] <-> HMG-CoA [peroxisome]
   Evidence: PMID 14713247

2463. 4-Hydroxyretinoic Acid Transport, Nuclear
   4-hydroxyretinoic acid [cytosol] <-> 4-hydroxyretinoic acid [nucleus]
   Evidence: PMID 1503811

2464. H Transporter, Endoplasmic Reticulum
   H+ [cytosol] <-> H+ [endoplasmic reticulum]

2465. H Transporter, Peroxisome
   H+ [cytosol] <-> H+ [peroxisome]

2466. Hypoxanthine Faciliated Transport from Lysosome
   hypoxanthine [lysosome] <-> hypoxanthine [cytosol]
   Genes: slc29a3
   Evidence: PMID 12838422, 15701636, 2925670

2467. HMR_4848
   hypoxanthine [cytosol] <-> hypoxanthine [extracellular]
   Genes: slc29a2 or LOC111232950
   Evidence: PMID 12838422, 168203, 3728675, 8438778, 12006583, 14747464, 16595656, 17187757, 17279066, 6778226, 7479738, 7419607, 1260500

2468. HMR_8754
   hypoxanthine [cytosol] -> hypoxanthine [peroxisome]

2469. Transport of Inosine, Faciliated, Lysosomal
   inosine [lysosome] <-> inosine [cytosol]
   Genes: slc29a3
   Evidence: PMID 12838422, 15701636, 2925670

2470. HMR_4844, EC 2.3.1.85
   adenosine [cytosol] + inosine [extracellular] <-> adenosine [extracellular] + inosine [cytosol]
   Genes: fasn
   Evidence: PMID 1550832, 8438778

2471. HMR_4845
   adenosine [extracellular] + Na+ [extracellular] -> adenosine [cytosol] + Na+ [cytosol]
   Genes: slc28a1 or slc28a3
   Evidence: PMID 12856181, 10772724

2472. HMR_5032
   adenosine [cytosol] <-> adenosine [extracellular]
   Genes: slc29a2 or LOC111232950 or LOC111235216 or slc29a4a or LOC111237570
   Evidence: PMID 12838422, 12006583, 14747464, 16595656, 17187757, 17279066, 7479738

2473. HMR_6355
   adenosine [extracellular] + 2 Na+ [extracellular] -> adenosine [cytosol] + 2 Na+ [cytosol]
   Genes: slc28a3
   Evidence: PMID 12856181

2474. HMR_5031
   adenosine [cytosol] <-> adenosine [mitochondria]
   Genes: LOC111235216 or LOC111237570
   Evidence: PMID 12838422, 12006583, 14747464, 16595656, 17187757, 17279066, 7479738

2475. HMR_7714
   adenosine [cytosol] <-> adenosine [lysosome]
   Genes: slc29a3

2476. Adenosine Transport Cnt3
   adenosine [extracellular] + H+ [extracellular] <-> adenosine [cytosol] + H+ [cytosol]
   Genes: slc29a4a or slc28a3

2477. HMR_5042
   inosine [cytosol] <-> inosine [extracellular]
   Genes: slc29a2 or LOC111232950 or LOC111235216 or LOC111237570
   Evidence: PMID 12838422, 12006583, 14747464, 16595656, 17187757, 17279066, 7479738

2478. HMR_6353
   inosine [extracellular] + Na+ [extracellular] -> inosine [cytosol] + Na+ [cytosol]
   Genes: slc28a1 or slc28a3
   Evidence: PMID 12856181, 10772724

2479. HMR_8910
   inosine [cytosol] <-> inosine [mitochondria]
   Genes: LOC111235216 or LOC111237570

2480. Inosine Transport in via Proton Symport, Reversible
   H+ [extracellular] + inosine [extracellular] <-> H+ [cytosol] + inosine [cytosol]
   Genes: slc28a3

2481. HMR_6357
   inosine [extracellular] + 2 Na+ [extracellular] -> inosine [cytosol] + 2 Na+ [cytosol]
   Genes: slc28a3
   Evidence: PMID 12856181

2482. Isopentenyl Diphosphate Transport, Endoplasmatic Reticulum, EC 5.3.3.2
   isopentenyl-pPP [endoplasmic reticulum] <-> isopentenyl-pPP [cytosol]
   Evidence: PMID 11111079

2483. HMR_3948
   isopentenyl-pPP [cytosol] <-> isopentenyl-pPP [peroxisome]

2484. Lactose Transport from Golgi to Extracellular (Via Vesicle), EC 1.14.13.9
   lactose [Golgi apparatus] -> lactose [extracellular]

2485. Transport of Lipoate  via Sodium Symport
   ATP [cytosol] + H2O [cytosol] + lipoic acid [extracellular] + Na+ [extracellular] -> ADP [cytosol] + H+ [cytosol] + lipoic acid [cytosol] + Na+ [cytosol] + Pi [cytosol]
   Genes: slc5a6b or slc5a6a
   Evidence: PMID 10329687, 10334869, 12646417, 15561972, 9516450

2486. Lysophosphatidylcholine Transport
   2-lysolecithin pool [extracellular] <-> 2-lysolecithin pool [cytosol]
   Evidence: PMID 9430701

2487. Monoacylglycerol 2 Transport, EC 1.2.1.5
   1-acylglycerol-3P pool [extracellular] <-> 1-acylglycerol-3P pool [cytosol]
   Evidence: PMID 10344773

2488. Sodium Transport (Uniport)
   Na+ [extracellular] <-> Na+ [cytosol]
   Genes: slc5a3b or LOC111236747 or slc5a5 or slc5a1
   Evidence: PMID 10893432, 11024018, 11034615, 12679487, 12748858, 1372904, 15546855, 2490366, 7537337, 7789985, 8063771, 8559252, 8806637, 9341168

2489. Sodium/Ammonium Proton Antiporter
   Na+ [cytosol] + NH4+ [extracellular] <-> Na+ [extracellular] + NH4+ [cytosol]
   Genes: slc9a2 or slc9a3 or LOC111230510 or slc9a1a or LOC111232703
   Evidence: PMID 10444453, 12845533, 2536298, 2581505, 7631746, 8199403, 8595899

2490. Transport of Ammonium ion via Proton Antiport, EC 2.7.4.6
   H+ [extracellular] + NH4+ [cytosol] <-> H+ [cytosol] + NH4+ [extracellular]
   Genes: rhag or rhbg
   Evidence: PMID 10444453, 11024028, 12920597, 1417776, 14966114, 15284342, 8595899

2491. Transport of Ammonium ion, Nuclear
   NH4+ [cytosol] <-> NH4+ [nucleus]

2492. Transport of Ammonium ion, Peroxisomal, EC 2.7.4.6
   NH4+ [cytosol] <-> NH4+ [peroxisome]

2493. Fatty Acid Intracellular Transport
   octanoyl-CoA [cytosol] <-> octanoyl-CoA [peroxisome]

2494. 4-Oxo-Retinoic Acid Transport, Nuclear
   4-oxo-13-cis-retinoate [cytosol] <-> 4-oxo-13-cis-retinoate [nucleus]
   Evidence: PMID 1503811

2495. 13-Cis-4-Oxo-Retinoic Acid Transport, Nuclear
   13-cis-oxo-retinoate [cytosol] <-> 13-cis-oxo-retinoate [nucleus]
   Evidence: PMID 1503811

2496. Oxalate Transport Out of Peroxisome, EC 4.1.1.23
   oxalate [peroxisome] -> oxalate [cytosol]
   Evidence: PMID 15240345

2497. Phosphatidate Scramblase
   phosphatidate-LD-TAG pool [cytosol] <-> phosphatidate-LD-TAG pool [endoplasmic reticulum]
   Evidence: PMID 10856717

2498. Phosphatidate Scramblase
   phosphatidate-LD-TAG pool [cytosol] <-> phosphatidate-LD-TAG pool [Golgi apparatus]
   Evidence: PMID 10856717

2499. Phosphatidate Transport, Nuclear
   phosphatidate-LD-TAG pool [cytosol] <-> phosphatidate-LD-TAG pool [nucleus]

2500. Phosphatidylcholine Flippase, EC 3.6.3.1
   ATP [cytosol] + H2O [cytosol] + PC-LD pool [mitochondria] -> ADP [cytosol] + H+ [cytosol] + PC-LD pool [cytosol] + Pi [cytosol]
   Genes: atp10a
   Evidence: PMID 10856717, 11353404

2501. HMR_0476
   ATP [cytosol] + H2O [cytosol] + PC-LD pool [cytosol] -> ADP [cytosol] + H+ [cytosol] + PC-LD pool [extracellular] + Pi [cytosol]
   Genes: abcb4 or LOC111229245 or LOC111233496
   Evidence: PMID 16858612

2502. HMR_0734
   PC-LD pool [cytosol] <-> PC-LD pool [Golgi apparatus]

2503. Transport of Phosphatidylcholine
   PC-LD pool [cytosol] -> PC-LD pool [extracellular]

2504. Phosphatidylcholine Scramblase
   PC-LD pool [cytosol] <-> PC-LD pool [nucleus]

2505. Fatty Acid Transport via Diffusion, EC 1.14.99.1
   Phytanate [extracellular] <-> Phytanate [cytosol]

2506. Phosphate Transport, Endoplasmic Reticulum
   Pi [endoplasmic reticulum] <-> Pi [cytosol]
   Genes: slc37a4a
   Evidence: PMID 11879177

2507. Phosphate Transporter, Peroxisome, EC 2.4.1.198
   Pi [cytosol] <-> Pi [peroxisome]

2508. Transport of Pristanal, Peroxisomal
   2(S)-pristanal [peroxisome] <-> 2(S)-pristanal [cytosol]

2509. Transport of Pristanic Acid, Peroxisomal, EC 1.13.11.27
   pristanic acid [peroxisome] <-> pristanic acid [cytosol]

2510. Transport (ATP-Dependent) into Extracellular Space
   ATP [cytosol] + H2O [cytosol] + pristanic acid [cytosol] -> ADP [cytosol] + H+ [cytosol] + Pi [cytosol] + pristanic acid [extracellular]
   Evidence: PMID 9831619, 5555776, 23104810

2511. Pyridoxamine 5'-Phosphate Transport via Diffusion, Mitochondrial
   pyridoxamine-phosphate [cytosol] <-> pyridoxamine-phosphate [mitochondria]
   Evidence: PMID 6263901, 7174673

2512. Pyridoxal 5'-Phosphate Transport via Diffusion, Mitochondrial
   pyridoxal-phosphate [cytosol] <-> pyridoxal-phosphate [mitochondria]
   Evidence: PMID 6263901, 7174673